# Riboflavin metabolism - Bradyrhizobium commune
KEGG pathway bcou00740
Organism: Bradyrhizobium commune (Prokaryotes > Bacteria > Alphaproteobacteria > Bradyrhizobium)
The steps and any description are KEGG's general ones. This genome's genes are matched to them by orthology.
Class: Metabolism > Metabolism of cofactors and vitamins

[Riboflavin biosynthesis, plants and bacteria, GTP => riboflavin/FMN/FAD (module M00125, partly present)]
1. GTP => 2,5-Diamino-6-(5-phospho-D-ribosylamino)pyrimidin-4(3H)-one. GTP + 4 H2O <=> Formate + 2,5-Diamino-6-(5-phospho-D-ribosylamino)pyrimidin-4(3H)-one + 2 Orthophosphate (R00425, EC 3.5.4.25). Catalysed by 3,4-dihydroxy 2-butanone 4-phosphate synthase / GTP cyclohydrolase II: ribB (IC761_26180).
2. 2,5-Diamino-6-(5-phospho-D-ribosylamino)pyrimidin-4(3H)-one => 5-Amino-6-(5'-phosphoribosylamino)uracil. 2,5-Diamino-6-(5-phospho-D-ribosylamino)pyrimidin-4(3H)-one + H2O <=> 5-Amino-6-(5'-phosphoribosylamino)uracil + Ammonia (R03459, EC 3.5.4.26). Catalysed by diaminohydroxyphosphoribosylaminopyrimidine deaminase / 5-amino-6-(5-phosphoribosylamino)uracil reductase: ribD (IC761_16125).
3. 5-Amino-6-(5'-phosphoribosylamino)uracil => 5-Amino-6-(5'-phospho-D-ribitylamino)uracil. 5-Amino-6-(5'-phospho-D-ribitylamino)uracil + NADP+ <=> 5-Amino-6-(5'-phosphoribosylamino)uracil + NADPH + H+ (R03458, EC 1.1.1.193). Catalysed by diaminohydroxyphosphoribosylaminopyrimidine deaminase / 5-amino-6-(5-phosphoribosylamino)uracil reductase: ribD.
4. 5-Amino-6-(5'-phospho-D-ribitylamino)uracil => 5-Amino-6-(1-D-ribitylamino)uracil. Reaction R07280. No gene is listed for this step.
5. New starting compound: D-Ribulose 5-phosphate => L-3,4-Dihydroxybutan-2-one 4-phosphate. D-Ribulose 5-phosphate <=> L-3,4-Dihydroxybutan-2-one 4-phosphate + Formate (R07281, EC 4.1.99.12). Catalysed by 3,4-dihydroxy 2-butanone 4-phosphate synthase / GTP cyclohydrolase II: ribB.
6. 5-Amino-6-(1-D-ribitylamino)uracil + L-3,4-Dihydroxybutan-2-one 4-phosphate => 6,7-Dimethyl-8-(D-ribityl)lumazine. 5-Amino-6-(1-D-ribitylamino)uracil + L-3,4-Dihydroxybutan-2-one 4-phosphate <=> 6,7-Dimethyl-8-(D-ribityl)lumazine + 2 H2O + Orthophosphate (R04457, EC 2.5.1.78). Catalysed by 6,7-dimethyl-8-ribityllumazine synthase: IC761_31445, IC761_16135.
7. 6,7-Dimethyl-8-(D-ribityl)lumazine => Riboflavin. 2 6,7-Dimethyl-8-(D-ribityl)lumazine <=> Riboflavin + 5-Amino-6-(1-D-ribitylamino)uracil (R00066, EC 2.5.1.9). Catalysed by riboflavin synthase: IC761_16130.
8. Riboflavin => FMN. ATP + Riboflavin <=> ADP + FMN (R00549, EC 2.7.1.26). Catalysed by riboflavin kinase / FMN adenylyltransferase: IC761_31580.
9. FMN => FAD. ATP + FMN <=> Diphosphate + FAD (R00161, EC 2.7.7.2). Catalysed by riboflavin kinase / FMN adenylyltransferase: IC761_31580.

[Further reactions]
  Reduced FMN => Dimethylbenzimidazole. Reduced FMN + Oxygen <=> Dimethylbenzimidazole + D-Erythrose 4-phosphate + H2O (R09083, EC 1.13.11.79). Catalysed by 5,6-dimethylbenzimidazole synthase: bluB (IC761_23290).
  Dimethylallyl phosphate + Reduced FMN => Prenylated FMNH2. Dimethylallyl phosphate + Reduced FMN <=> Prenylated FMNH2 + Orthophosphate (R11225, EC 2.5.1.129). Catalysed by flavin prenyltransferase: IC761_07175.
  FMN => Reduced FMN. Reduced FMN + NADP+ <=> FMN + NADPH + H+ (R05706, EC 1.5.1.38). Catalysed by FMN reductase: IC761_30150.
